D-Amino acid metabolism - Pengzhenrongella phosphoraccumulans
KEGG pathway pphp00470
Organism: Pengzhenrongella phosphoraccumulans (Prokaryotes > Bacteria > Actinomycetota > Pengzhenrongella)
The steps and any description are KEGG's general ones. This genome's genes are matched to them by orthology.
Class: Metabolism > Metabolism of other amino acids

Reactions:
L-Alanine <=> D-Alanine (R00401, EC 5.1.1.1). Catalysed by alanine racemase: alr (VTA80_12545).
D-Alanine => D-Alanyl-D-alanine. ATP + 2 D-Alanine <=> ADP + Orthophosphate + D-Alanyl-D-alanine (R01150, EC 6.3.2.4). Catalysed by D-alanine-D-alanine ligase: VTA80_03865, VTA80_09260.
L-Aspartate <=> D-Aspartate (R00491, EC 5.1.1.13). Catalysed by aspartate racemase: VTA80_15100.
D-Glutamine => D-Glutamate. D-Glutamine + H2O <=> D-Glutamate + Ammonia (R01579, EC 3.5.1.2). Catalysed by glutaminase: glsA (VTA80_22240); phosphoribosylformylglycinamidine synthase subunit PurQ / glutaminase: purQ (VTA80_07880).
D-Glutamate => UDP-N-acetylmuramoyl-L-alanyl-D-glutamate. ATP + UDP-N-acetylmuramoyl-L-alanine + D-Glutamate <=> ADP + Orthophosphate + UDP-N-acetylmuramoyl-L-alanyl-D-glutamate (R02783, EC 6.3.2.9). Catalysed by UDP-N-acetylmuramoylalanine--D-glutamate ligase: murD (VTA80_17825).
L-Glutamate <=> D-Glutamate (R00260, EC 5.1.1.3). Catalysed by glutamate racemase: murI (VTA80_15795).
LL-2,6-Diaminoheptanedioate <=> meso-2,6-Diaminoheptanedioate (R02735, EC 5.1.1.7). Catalysed by diaminopimelate epimerase: dapF (VTA80_17645).
meso-2,6-Diaminoheptanedioate => L-Lysine. meso-2,6-Diaminoheptanedioate <=> L-Lysine + CO2 (R00451, EC 4.1.1.20). Catalysed by diaminopimelate decarboxylase: lysA (VTA80_04590).
